(S)-allantoin degradation in Streptomyces griseorubiginosus

Class: Nitrogen metabolism. Proteins placed by automatic annotation (unreviewed entries).

Sub-pathway: (S)-ureidoglycolate from allantoate (aminidohydrolase route)
Step 1 of 1: allantoicase (EC 3.5.3.4). Genes: alc (AQJ54_16040, A0A124HY72)
  allantoate + H2O = (S)-ureidoglycolate + urea [RHEA:11016]
